L-methionine biosynthesis via de novo pathway in Streptomyces pristinaespiralis ATCC 25486

Class: Amino-acid biosynthesis. Proteins placed by automatic annotation (unreviewed entries).

Sub-pathway: L-homoserine from L-aspartate
Step 1 of 3: aspartate kinase (EC 2.7.2.4). Genes: SSDG_02121 (B5HA41)
  L-aspartate + ATP = 4-phospho-L-aspartate + ADP [RHEA:23776]
Step 2 of 3: aspartate-semialdehyde dehydrogenase (EC 1.2.1.11). Genes: asd (SSDG_02802, B5HDI9), asd (SSDG_05621, B5HKD2)
  L-aspartate 4-semialdehyde + phosphate + NADP(+) = 4-phospho-L-aspartate + NADPH + H(+) [RHEA:24284]
Step 3 of 3: homoserine dehydrogenase (EC 1.1.1.3). Genes: SSDG_01718 (B5H988)
  L-homoserine + NAD(+) = L-aspartate 4-semialdehyde + NADH + H(+) [RHEA:15757]
  L-homoserine + NADP(+) = L-aspartate 4-semialdehyde + NADPH + H(+) [RHEA:15761]

Sub-pathway: L-methionine from L-homocysteine (MetH route)
Step 1 of 1: methionine synthase (EC 2.1.1.13). Genes: SSDG_01499 (B5H8L9), SSDG_05039 (B5HIQ3)
  (6S)-5-methyl-5,6,7,8-tetrahydrofolate + L-homocysteine = (6S)-5,6,7,8-tetrahydrofolate + L-methionine [RHEA:11172]
